Organism: Sandaracinus amylolyticus DSM 53668, genome GCF_000737325.1 (Myxococcota); 6 of 6 orthologous groups of one pathway present.

- GdhA, Glutamate dehydrogenase (COG0334; EC 1.4.1.2;EC 1.4.1.4): DB32_RS23260 (WP_053234836.1, 411 aa), DB32_RS40745 (WP_053238060.1, 348 aa), DB32_RS42165 (WP_053238317.1, 421 aa), DB32_RS43070 (WP_053238485.1, 356 aa)
  L-glutamate + NAD(+) + H2O = 2-oxoglutarate + NH4(+) + NADH + H(+); L-glutamate + NADP(+) + H2O = 2-oxoglutarate + NH4(+) + NADPH + H(+)
- GlnA, Glutamine synthetase (COG0174; EC 6.3.1.2): DB32_RS13765 (WP_275935472.1, 468 aa)
  L-glutamate + NH4(+) + ATP = L-glutamine + ADP + phosphate + H(+)
- GltB1, Glutamate synthase domain 1 (COG0067; EC 1.4.1.13): DB32_RS29860 (WP_083457930.1, 1527 aa)
  2 L-glutamate + NADP(+) = L-glutamine + 2-oxoglutarate + NADPH + H(+)
- GltB2, Glutamate synthase domain 2 (COG0069; EC 1.4.1.13): DB32_RS29860 (WP_083457930.1, 1527 aa)
  2 L-glutamate + NADP(+) = L-glutamine + 2-oxoglutarate + NADPH + H(+)
- GltB3, Glutamate synthase domain 3 (COG0070; EC 1.4.1.13): DB32_RS29860 (WP_083457930.1, 1527 aa)
  2 L-glutamate + NADP(+) = L-glutamine + 2-oxoglutarate + NADPH + H(+)
- GltD, NADPH-dependent glutamate synthase small chain (COG0493; EC 1.4.1.13): DB32_RS03570 (WP_053231008.1, 675 aa), DB32_RS06045 (WP_053231464.1, 1236 aa), DB32_RS11640 (WP_053232497.1, 437 aa), DB32_RS29865 (WP_053236052.1, 483 aa)
  2 L-glutamate + NADP(+) = L-glutamine + 2-oxoglutarate + NADPH + H(+)

Pathway or system: Glutamine biosynthesis.
